Organism: Dioscorea dumetorum
Source: MapMan bin assignment (PLAZA 5.0)

NDC80 outer complex (4):
DDU272G0527, DDU501G0086, DDU319G0003, DDU469G0372

Center protein (1):
DDU407G0059

MapMan bin: Cell cycle organisation > mitosis and meiosis > chromosome segregation > kinetochore proteins
Identifier: 13.3.2.3
Parent bin: Cell cycle organisation > mitosis and meiosis > chromosome segregation
Child terms with annotated genes: Cell cycle organisation > mitosis and meiosis > chromosome segregation > kinetochore proteins > NDC80 outer kinetochore complex (4); Cell cycle organisation > mitosis and meiosis > chromosome segregation > kinetochore proteins > center kinetochore protein (Mis12) (1)
